S-adenosyl-L-methionine biosynthesis in Rheinheimera salexigens

Class: Amino-acid biosynthesis. Proteins placed by automatic annotation (unreviewed entries).

Sub-pathway: S-adenosyl-L-methionine from L-methionine
Step 1 of 1: methionine adenosyltransferase (EC 2.5.1.6). Genes: metK (BI198_10150, A0A1E7Q6R2)
  L-methionine + ATP + H2O = S-adenosyl-L-methionine + phosphate + diphosphate [RHEA:21080]
